Gut microbiome atlas model msp_1065: Valine, leucine and isoleucine degradation
Organism: unclassified Veillonellaceae (metagenomic species pangenome msp_1065)
8 reactions.
The model file names no subsystems; reactions are grouped by the subsystem or pathway that their identifiers have in BiGG, VMH, KEGG or MetaCyc, so a group may be only a fragment of its pathway.

1. (R)-2-Methyl-3-oxopropanoyl-CoA CoA-carbonylmutase, EC 5.4.99.2
   L-methylmalonyl-CoA <-> Succinyl-CoA  (cytosol)

2. Propanoyl-CoA:carbon-dioxide ligase (ADP-forming), EC 6.4.1.3
   ATP + Propionyl-CoA + H2CO3 -> ADP + Phosphate + H+ + D-methylmalonyl-CoA  (cytosol)

3. (R)-2-Methyl-3-oxopropanoyl-CoA 2-epimerase, EC 5.1.99.1
   L-methylmalonyl-CoA <-> D-methylmalonyl-CoA  (cytosol)

4. (S)-Methylmalonate semialdehyde:NAD+ oxidoreductase, EC 1.2.1.3
   H2O + NAD + 3-Oxo-2-methylpropanoate -> NADH + 2 H+ + Methylmalonate  (cytosol)

5. 3-Hydroxyisopentyl-CoA hydro-lyase, EC 4.2.1.17
   3-Hydroxyisovaleryl-CoA -> H2O + Dimethylacryloyl-CoA  (cytosol)

6. 3-Methylbutanoyl-CoA:(acceptor) 2,3-oxidoreductase, EC 1.3.99.3, 1.3.99.10
   FADH2 + Dimethylacryloyl-CoA -> FAD + Isovaleryl-CoA  (cytosol)

7. (2S,3S)-3-Hydroxy-2-methylbutanoyl-CoA hydro-liase, EC 4.2.1.17
   2-methyl-3-hydroxy-butyryl-CoA <-> H2O + Tiglyl-CoA  (cytosol)

8. (S)-3-Hydroxyisobutyryl-CoA hydro-lyase, EC 4.2.1.17
   H2O + Methacrylyl-CoA <-> (S)-3-Hydroxyisobutyryl-CoA  (cytosol)